Organism: Gossypium hirsutum
Source: MapMan bin assignment (PLAZA 5.0)

Genes assigned to this bin (9):
Gohir.A01G010400, Gohir.A01G062100, Gohir.A03G110500, Gohir.A04G032900, Gohir.D01G048700, Gohir.D02G135100, Gohir.D02G198933, Gohir.D02G199000, Gohir.D05G351000

MapMan bin: Phytohormone action > signalling peptides > NCRP (non-cysteine-rich-peptide) category > phytosulfokine activity > pythosulfokine peptide receptor (PSKR)
Identifier: 11.10.1.2.2
Parent bin: Phytohormone action > signalling peptides > NCRP (non-cysteine-rich-peptide) category > phytosulfokine activity
